One subsystem of 16bestgem Heterosigma akashiwo, a genome-scale metabolic model of Heterosigma akashiwo: 12 reactions and 23 genes.

- an acetyl-[acp] + a malonyl-[acp] + H+ => CO2 + a soluble [acyl-carrier protein] + an acetoacetyl-[acp] in the cytosol. Acyl-[acyl-carrier-protein]:malonyl-[acyl-carrier-protein], encoded by (H_akashiwo_Contig2009_5_1) or (H_akashiwo_Contig1179_5_1) or (H_akashiwo_Contig3_228_1) or (H_akashiwo_Contig1110_8_1) or (H_akashiwo_Contig2009_5_1 and H_akashiwo_Contig1179_5_1) or (H_akashiwo_Contig2486_1_1) or (H_akashiwo_Contig3_33_1) or (H_akashiwo_Contig123_9_1) or (H_akashiwo_Contig1110_10_1).
- an acetoacetyl-[acp] + NADPH + H+ => a (3R)-3-hydroxybutanoyl-[acp] + NADP+ in the cytosol. acetoacetyl-[acyl-carrier protein] reductase, encoded by (H_akashiwo_Contig528_25_1) or (H_akashiwo_Contig67_5_1 and H_akashiwo_Contig3518_1_1 and H_akashiwo_Contig67_6_1) or (H_akashiwo_Contig82_32_1) or (H_akashiwo_Contig67_5_1 and H_akashiwo_Contig67_6_1) or (H_akashiwo_Contig1_248_1) or (H_akashiwo_Contig135_9_1 and H_akashiwo_Contig220_6_1) or (H_akashiwo_Contig3518_1_1) or (H_akashiwo_Contig267_11_1) or (H_akashiwo_Contig2325_2_1) or (H_akashiwo_Contig1824_1_1) or (H_akashiwo_Contig2325_3_1).
- a (3R)-3-hydroxybutanoyl-[acp] => H2O + a (2E)-but-2-enoyl-[acp] in the cytosol. (3R)-3-hydroxybutanoyl-[acyl-carrier-protein] hydratase, encoded by H_akashiwo_Contig151_17_1 and H_akashiwo_Contig142_17_1.
- a (2E)-but-2-enoyl-[acp] + NADPH + H+ => a butanoyl-[acp] + NADP+ in the cytosol. crotonyl-[acyl-carrier protein] reductase (NADP), encoded by H_akashiwo_Contig965_1_1.
- a butanoyl-[acp] + a malonyl-[acp] + H+ => a 3-oxohexanoyl-[acp] + CO2 + a soluble [acyl-carrier protein] in the cytosol. 3-oxo-hexanoyl-[acyl-carrier protein] synthase, encoded by (H_akashiwo_Contig2009_5_1) or (H_akashiwo_Contig1179_5_1) or (H_akashiwo_Contig3_228_1) or (H_akashiwo_Contig1110_8_1) or (H_akashiwo_Contig2486_1_1) or (H_akashiwo_Contig2009_5_1 and H_akashiwo_Contig1179_5_1) or (H_akashiwo_Contig3_33_1) or (H_akashiwo_Contig123_9_1) or (H_akashiwo_Contig1110_10_1).
- a 3-oxohexanoyl-[acp] + NADPH + H+ => a (3R)-3-hydroxyhexanoyl-[acp] + NADP+ in the cytosol. 3-hydroxyhexanoyl-[acyl-carrier protein] reductase, encoded by (H_akashiwo_Contig67_5_1 and H_akashiwo_Contig67_6_1) or (H_akashiwo_Contig528_25_1) or (H_akashiwo_Contig82_32_1) or (H_akashiwo_Contig67_5_1 and H_akashiwo_Contig3518_1_1 and H_akashiwo_Contig67_6_1) or (H_akashiwo_Contig3518_1_1) or (H_akashiwo_Contig1_248_1) or (H_akashiwo_Contig135_9_1 and H_akashiwo_Contig220_6_1) or (H_akashiwo_Contig267_11_1) or (H_akashiwo_Contig2325_2_1) or (H_akashiwo_Contig1824_1_1) or (H_akashiwo_Contig2325_3_1).
- a (3R)-3-hydroxyhexanoyl-[acp] => a (2E)-hex-2-enoyl-[acp] + H2O in the cytosol. (3R)-3-Hydroxybutanoyl-[acyl-carrier-protein] hydro-lyase, encoded by H_akashiwo_Contig151_17_1 and H_akashiwo_Contig142_17_1.
- H+ + a (2E)-hex-2-enoyl-[acp] + NADPH => a hexanoyl-[acp] + NADP+ in the cytosol. trans hex-2-enoyl-[acp] reductase, encoded by H_akashiwo_Contig965_1_1.
- a hexanoyl-[acp] + a malonyl-[acp] + H+ => a 3-oxooctanoyl-[acp] + CO2 + a soluble [acyl-carrier protein] in the cytosol. 3-oxo-octanoyl-[acyl-carrier protein] synthase, encoded by (H_akashiwo_Contig2009_5_1 and H_akashiwo_Contig1179_5_1) or (H_akashiwo_Contig3_33_1) or (H_akashiwo_Contig2009_5_1) or (H_akashiwo_Contig1179_5_1) or (H_akashiwo_Contig3_228_1) or (H_akashiwo_Contig1110_8_1) or (H_akashiwo_Contig2486_1_1) or (H_akashiwo_Contig123_9_1) or (H_akashiwo_Contig1110_10_1).
- a 3-oxooctanoyl-[acp] + NADPH + H+ => a (3R)-3-hydroxyoctanoyl-[acp] + NADP+ in the cytosol. 3-oxo-octanoyl-[acyl-carrier protein] reductase, encoded by (H_akashiwo_Contig1_248_1) or (H_akashiwo_Contig67_5_1 and H_akashiwo_Contig67_6_1) or (H_akashiwo_Contig82_32_1) or (H_akashiwo_Contig135_9_1 and H_akashiwo_Contig220_6_1) or (H_akashiwo_Contig67_5_1 and H_akashiwo_Contig3518_1_1 and H_akashiwo_Contig67_6_1) or (H_akashiwo_Contig528_25_1) or (H_akashiwo_Contig3518_1_1) or (H_akashiwo_Contig267_11_1) or (H_akashiwo_Contig2325_2_1) or (H_akashiwo_Contig1824_1_1) or (H_akashiwo_Contig2325_3_1).
- a (3R)-3-hydroxyoctanoyl-[acp] => a (2E)-oct-2-enoyl-[acp] + H2O in the cytosol. (3R)-3-hydroxyoctanoyl-[acyl-carrier protein] hydro-lyase (oct-2-enoyl-[acyl-carrier protein]-forming), encoded by H_akashiwo_Contig151_17_1 and H_akashiwo_Contig142_17_1.
- a (2E)-oct-2-enoyl-[acp] + NADPH + H+ => an octanoyl-[acp] + NADP+ in the cytosol. trans oct-2-enoyl-[acyl-carrier protein] reductase, encoded by H_akashiwo_Contig965_1_1.

Genes: H_akashiwo_Contig2009_5_1, H_akashiwo_Contig1179_5_1, H_akashiwo_Contig3_228_1, H_akashiwo_Contig1110_8_1, H_akashiwo_Contig2486_1_1, H_akashiwo_Contig3_33_1, H_akashiwo_Contig123_9_1, H_akashiwo_Contig1110_10_1, H_akashiwo_Contig151_17_1, H_akashiwo_Contig142_17_1, H_akashiwo_Contig528_25_1, H_akashiwo_Contig67_5_1, H_akashiwo_Contig3518_1_1, H_akashiwo_Contig67_6_1, H_akashiwo_Contig82_32_1, H_akashiwo_Contig1_248_1, H_akashiwo_Contig135_9_1, H_akashiwo_Contig220_6_1, H_akashiwo_Contig267_11_1, H_akashiwo_Contig2325_2_1, H_akashiwo_Contig1824_1_1, H_akashiwo_Contig2325_3_1, H_akashiwo_Contig965_1_1

Subsystem: octanoyl-[acyl-carrier protein] biosynthesis (mitochondria, yeast)